Solute transport > carrier-mediated transport > OPT family > iron chelator transporter (YSL)
Coffea canephora, MapMan bin assignment (PLAZA 5.0)

Identifier: 24.2.10.1
Parent bin: Solute transport > carrier-mediated transport > OPT family

Genes assigned to this bin (9):
Cc02_g01090 Cc09_g05220 Cc08_g16700 Cc04_g08440 Cc03_g09250 Cc02_g12760 Cc07_g12490 Cc11_g00130 Cc07_g12500
